# Protein translocation > chloroplast > inner envelope TIC translocation system > TIC-20 complex

Organism: Punica granatum
Source: MapMan bin assignment (PLAZA 5.0)

Protein translocation > chloroplast > inner envelope TIC translocation system > TIC-20 complex > component Tic20-I/IV (2):
PGR031G2450, PGR044G0169

Protein translocation > chloroplast > inner envelope TIC translocation system > TIC-20 complex > component Tic214 (1):
- PGR111G0057

Protein translocation > chloroplast > inner envelope TIC translocation system > TIC-20 complex > component Tic100 (1):
PGR119G0747

Protein translocation > chloroplast > inner envelope TIC translocation system > TIC-20 complex > component Tic56 (1):
PGR031G1226

Identifier: 23.1.3.1
Parent bin: Protein translocation > chloroplast > inner envelope TIC translocation system
Child terms with annotated genes: Protein translocation > chloroplast > inner envelope TIC translocation system > TIC-20 complex > component Tic20-I/IV (2); Protein translocation > chloroplast > inner envelope TIC translocation system > TIC-20 complex > component Tic214 (1); Protein translocation > chloroplast > inner envelope TIC translocation system > TIC-20 complex > component Tic100 (1); Protein translocation > chloroplast > inner envelope TIC translocation system > TIC-20 complex > component Tic56 (1)
